# Photosynthesis > photophosphorylation > photosystem II > assembly > regulatory protein (Psb27)

Organism: Trochodendron aralioides
Source: MapMan bin assignment (PLAZA 5.0)

Genes assigned to this bin (1):
- TAR627G0228

Identifier: 1.1.1.3.8
Parent bin: Photosynthesis > photophosphorylation > photosystem II > assembly
